Fatty acid beta-oxidation in Antarcticimicrobium sediminis

Class: Lipid metabolism. Proteins placed by automatic annotation (unreviewed entries).

Member: 3-hydroxyacyl-CoA dehydrogenase (EC 1.1.1.35). Genes: E1B25_08555 (A0A4R5EVN8), E1B25_06830 (A0A4R5EXG9), E1B25_02085 (A0A4R5F0S8)
  a (3S)-3-hydroxyacyl-CoA + NAD(+) = a 3-oxoacyl-CoA + NADH + H(+) [RHEA:22432]
Other members. Genes: E1B25_06725 (A0A4R5EXF8), E1B25_02900 (A0A4R5F167)
